A KEGG organism pathway
Organism: Macrotis lagotis (bilby) (Eukaryotes > Animals > Mammals > other Metatheria)
The steps and any description are KEGG's general ones. This genome's genes are matched to them by orthology.
Only part of this genome's gene assignments is listed here.

[Interactions and regulation (reference wiring, genes placed by orthology)]
* EGFR activates SHC1.
* SHC1 activates SOS1/SOS2.
* SOS1/SOS2 activates KRAS.
* KRAS activates BRAF.
* BRAF binds YWHAB/141509542 [YWHAB_Q_Z].
* BRAF phosphorylates MAP2K1/141522752 [MAP2K1].
* MAP2K1/141522752 [MAP2K1] phosphorylates MAPK3/MAPK1.
* MAPK3/MAPK1 inhibits CIC, 141495403 [GRO] and ETV6/ETV7 by phosphorylation.
* MAPK3/MAPK1 phosphorylates ETS1.
* ETS1 induces expression of PROX1.
* 141495403 [GRO] represses expression of NR2E1.
* CIC represses expression of NR2E1.
* ETV6/ETV7 represses expression of PROX1.
* RASA1 inhibits KRAS.
* PTPN11/141515978 [PTPN11] activates GRB2.
* GRB2 activates SOS1/SOS2.
* SPRY2 inhibits GRB2.
* SPRY2 activates RASA3.
* RASA3 inhibits KRAS.
* PPP2CA/PPP2CB dephosphorylates BRAF.
* CNKSR2 activates BRAF.
* CNKSR2 binds SAMD12/SAMD10.
* IPO7 activates MAPK3/MAPK1.
* XPO1 inhibits ETV6/ETV7.
* SIAH1 binds TBL1XR1/TBL1X.
* SIAH1 activates UBE2D4 group (UBE2D4, UBE2D2, UBE2D1, 141500463 [UBE2D], 141511072 [UBE2D]).
* FRK phosphorylates DOK2.
* SRC phosphorylates DOK2.
* TEC phosphorylates DOK2.
* RREB1 inhibits JUN.
* JUN induces expression of BMP4, PFN2 group (PFN2, PFN4, PFN3, PFN1) and DUSP10.
* DUSP10 inhibits MAPK9/MAPK10/MAPK8 by dephosphorylation.
* MAPK9/MAPK10/MAPK8 phosphorylates JUN.
* MAPK9/MAPK10/MAPK8 inhibits ETV6/ETV7 by phosphorylation.
* ETV6/ETV7 represses expression of BMP4, PFN2 group and DUSP10.
* RAC1 activates MAP3K9.
* MAP3K9 phosphorylates MAP2K7.
* MAP2K7 phosphorylates MAPK9/MAPK10/MAPK8.
* PPM1B inhibits MAP3K9 and MAP3K7 by dephosphorylation.
* MAP3K7 phosphorylates MAP2K7 and MAP2K4.
* MAP2K4 phosphorylates MAPK9/MAPK10/MAPK8.
* STRN/STRN4/STRN3 binds MAPK9/MAPK10/MAPK8, MAP2K7 and JUN.
* CYLD activates TRAF6.
* TRAF6 binds MAP3K7.
* TAB2 binds TRAF6 and MAP3K7.
* MAP3K4 phosphorylates MAP2K3.
* MAP2K3 phosphorylates MAPK11 group (MAPK11, MAPK12, MAPK13, MAPK14).
* MAPK11 group phosphorylates ATF2 and MEF2A.
* MAPK11 group indirectly induces expression of TBX2.
* ATF2 induces expression of DUOX2/141522148 [DUOX].
* MEF2A induces expression of SOD2.
* MAP3K5 phosphorylates MAP2K3.
* MAP3K7 phosphorylates MAP2K3.
* MAP3K9 phosphorylates MAP2K3.
* BMP4 activates BMPR1B.
* BMPR1B acts indirectly on MAPK11 group.

[Genes]
* ETS1 (141508067): C-ets-1 [K02678]
* SOS1 (141500800): son of sevenless [K03099]
* SOS2 (141506565): son of sevenless [K03099]
* TRAF6 (141518465): TNF receptor-associated factor 6 [K03175; EC 2.3.2.27]
* ETV6 (141493359): ETS translocation variant 6/7 [K03211]
* ETV7 (141523330): ETS translocation variant 6/7 [K03211]
* RASA1 (141503271): Ras GTPase-activating protein 1 [K04352]
* EGFR (141496130): epidermal growth factor receptor [K04361; EC 2.7.10.1]
* GRB2 (141514095): growth factor receptor-bound protein 2 [K04364]
* BRAF (141492855): B-Raf proto-oncogene serine/threonine-protein kinase [K04365; EC 2.7.11.1]
* MAP2K1 (141521659): mitogen-activated protein kinase kinase 1 [K04368; EC 2.7.12.2]
* 141522752: mitogen-activated protein kinase kinase 1 [K04368; EC 2.7.12.2]
* MAPK3 (141495705): mitogen-activated protein kinase 1/3 [K04371; EC 2.7.11.24]
* MAPK1 (141502056): mitogen-activated protein kinase 1/3 [K04371; EC 2.7.11.24]
* PPP2CA (141506626): serine/threonine-protein phosphatase 2A catalytic subunit [K04382; EC 3.1.3.16]
* PPP2CB (141517349): serine/threonine-protein phosphatase 2A catalytic subunit [K04382; EC 3.1.3.16]
* RAC1 (141498518): Ras-related C3 botulinum toxin substrate 1 [K04392]
* TAB2 (141488070): TAK1-binding protein 2 [K04404]
* MAP3K9 (141522400): mitogen-activated protein kinase kinase kinase 9 [K04417; EC 2.7.11.25]
* MAP3K5 (141488006): mitogen-activated protein kinase kinase kinase 5 [K04426; EC 2.7.11.25]
* MAP3K7 (141487696): mitogen-activated protein kinase kinase kinase 7 [K04427; EC 2.7.11.25]
* MAP3K4 (141488156): mitogen-activated protein kinase kinase kinase 4 [K04428; EC 2.7.11.25]
* MAP2K4 (141514360): mitogen-activated protein kinase kinase 4 [K04430; EC 2.7.12.2]
* MAP2K7 (141501256): mitogen-activated protein kinase kinase 7 [K04431; EC 2.7.12.2]
* MAP2K3 (141501424): mitogen-activated protein kinase kinase 3 [K04432; EC 2.7.12.2]
* MAPK9 (141505911): mitogen-activated protein kinase 8/9/10 (c-Jun N-terminal kinase) [K04440; EC 2.7.11.24]
* MAPK10 (141517534): mitogen-activated protein kinase 8/9/10 (c-Jun N-terminal kinase) [K04440; EC 2.7.11.24]
* MAPK8 (141521017): mitogen-activated protein kinase 8/9/10 (c-Jun N-terminal kinase) [K04440; EC 2.7.11.24]
* MAPK11 (141515526): p38 MAP kinase [K04441; EC 2.7.11.24]
* MAPK12 (141515527): p38 MAP kinase [K04441; EC 2.7.11.24]
* MAPK13 (141523336): p38 MAP kinase [K04441; EC 2.7.11.24]
* MAPK14 (141523339): p38 MAP kinase [K04441; EC 2.7.11.24]
* JUN (141512408): transcription factor AP-1 [K04448]
* ATF2 (141507730): cyclic AMP-dependent transcription factor ATF-2 [K04450]
* PPM1B (141501204): protein phosphatase 1B [K04461; EC 3.1.3.16]
* 141495403: transducin-like enhancer protein 4 isoform X1 [K04497]
* SIAH1 (141505510): E3 ubiquitin-protein ligase SIAH1 [K04506; EC 2.3.2.27]
* TBL1XR1 (141490739): transducin (beta)-like 1 [K04508]
* TBL1X (141506648): transducin (beta)-like 1 [K04508]
* SOD2 (141488139): superoxide dismutase, Fe-Mn family [K04564; EC 1.15.1.1]
* BMP4 (141519019): bone morphogenetic protein 4 [K04662]
* SRC (141505773): tyrosine-protein kinase Src [K05704; EC 2.7.10.2]
* PFN2 (141490800): profilin [K05759]
* PFN4 (141493373): profilin [K05759]
* PFN3 (141505939): profilin [K05759]
* PFN1 (141514514): profilin [K05759]
* SHC1 (141513493): SHC-transforming protein 1 [K06279]
* UBE2D4 (141496195): ubiquitin-conjugating enzyme E2 D [K06689; EC 2.3.2.23]
* 141500463: ubiquitin-conjugating enzyme E2 D [K06689; EC 2.3.2.23]
* UBE2D2 (141506273): ubiquitin-conjugating enzyme E2 D [K06689; EC 2.3.2.23]
* 141511072: ubiquitin-conjugating enzyme E2 D [K06689; EC 2.3.2.23]
* UBE2D1 (141520624): ubiquitin-conjugating enzyme E2 D [K06689; EC 2.3.2.23]
* PTPN11 (141501625): tyrosine-protein phosphatase non-receptor type 11 isoform X1 [K07293; EC 3.1.3.48]
* 141515978: LOW QUALITY PROTEIN: tyrosine-protein phosphatase non-receptor type 11-like [K07293; EC 3.1.3.48]
* TEC (141517948): tyrosine-protein kinase Tec [K07364; EC 2.7.10.2]
* KRAS (141493218): GTPase KRas [K07827]
* NR2E1 (141489835): nuclear receptor subfamily 2 group E member 1 [K08545]
* CYLD (141505480): ubiquitin carboxyl-terminal hydrolase CYLD [K08601; EC 3.4.19.12]
* FRK (141487836): fyn-related kinase [K08892; EC 2.7.10.2]
* MEF2A (141521542): MADS-box transcription enhancer factor 2A [K09260]
* TBX2 (141513586): T-box protein 2 [K10176]
* RASA3 (141491308): Ras GTPase-activating protein 3 [K12380]
* DUOX2 (141522147): dual oxidase [K13411; EC 1.6.3.1, 1.11.1.-]
* 141522148: dual oxidase [K13411; EC 1.6.3.1, 1.11.1.-]
* BMPR1B (141517234): bone morphogenetic protein receptor type-1B [K13578; EC 2.7.11.30]
* XPO1 (141502229): exportin-1 [K14290]
* YWHAB (141504812): 14-3-3 protein beta/alpha [K16197]
* 141509542: 14-3-3 protein theta-like [K16197]
* SPRY2 (141491191): protein sprouty homolog 2 [K17383]
* CNKSR2 (141507006): connector enhancer of kinase suppressor of Ras 2 [K17536]
* STRN (141504600): striatin 1/3/4 [K17608]
* STRN4 (141509568): striatin 1/3/4 [K17608]
* STRN3 (141522187): striatin 1/3/4 [K17608]
* RREB1 (141503106): ras-responsive element-binding protein 1 [K20210]
* PROX1 (141513129): prospero homeobox 1 [K20211]
* DUSP10 (141513166): dual specificity protein phosphatase 10 [K20216; EC 3.1.3.16, 3.1.3.48]
* IPO7 (141518341): importin-7 [K20223]
* CIC (141509672): capicua transcriptional repressor [K20225]
* DOK2 (141504228): docking protein 2 [K20234]
* SAMD12 (141498326): sterile alpha motif domain-containing protein 10/12 [K28209]
* SAMD10 (141505036): sterile alpha motif domain-containing protein 10/12 [K28209]

The pathway described above: MAPK signaling pathway - fly - Macrotis lagotis (bilby)
KEGG pathway mlao04013
Class: Environmental Information Processing > Signal transduction
